Organism: endosymbiont of Tevnia jerichonana (vent Tica). Proteins placed by automatic annotation (unreviewed entries).

Member: cysteine desulfurase (EC 2.8.1.7). Genes: iscS (TevJSym_au00120, G2FHA5)
  (sulfur carrier)-H + L-cysteine = (sulfur carrier)-SH + L-alanine [RHEA:43892]

Pathway: iron-sulfur cluster biosynthesis (cofactor biosynthesis) in endosymbiont of Tevnia jerichonana (vent Tica).
